Pathway: Protein export - Acidihalobacter prosperus
KEGG pathway aprs03060
Organism: Acidihalobacter prosperus (Prokaryotes > Bacteria > other Gammaproteobacteria > Acidihalobacter)
Projected from a reference pathway through KEGG orthologs, so not all of it need apply to this organism.
Class: Genetic Information Processing > Folding, sorting and degradation

## Genes
BI364_12570: preprotein translocase subunit SecY [K03076]
BI364_12735: preprotein translocase subunit SecE [K03073]
BI364_05750: preprotein translocase subunit SecG [K03075]
BI364_09915: protein-export membrane protein SecD [K03072]
BI364_09910: protein-export membrane protein SecF [K03074]
BI364_09920: preprotein translocase subunit YajC [K03210]
BI364_17130: membrane protein insertase YidC [K03217]
BI364_14490: preprotein translocase subunit SecA [K03070; EC 7.4.2.8]
BI364_16175: protein-export chaperone SecB [K03071]
BI364_11950: signal recognition particle protein [K03106; EC 3.6.5.4]
ffs (BI364_05925): signal recognition particle sRNA small type [K01983]
BI364_01070: signal recognition particle-docking protein FtsY [K03110]
BI364_00795: hypothetical protein [K03116]
BI364_00800: twin arginine-targeting protein translocase TatB [K03117]
BI364_00805: twin arginine-targeting protein translocase TatC [K03118]
BI364_06025: signal peptidase I [K03100; EC 3.4.21.89]
BI364_16730: signal peptidase II [K03101; EC 3.4.23.36]
